# Solute transport > carrier-mediated transport > MFS superfamily > SP family > monosaccharide transporter (AZT)

Organism: Davidia involucrata
Source: MapMan bin assignment (PLAZA 5.0)

Genes assigned to this bin (5):
- Dinv14176
- Dinv28303
- Dinv31978
- Dinv40208
- Dinv41869

Identifier: 24.2.2.1.4
Parent bin: Solute transport > carrier-mediated transport > MFS superfamily > SP family
